Pathway: Integrated stress response (ISR) signaling pathway - Streptomyces pactum
KEGG pathway spac04156
Organism: Streptomyces pactum (Prokaryotes > Bacteria > Actinomycetota > Streptomyces)
The steps and any description are KEGG's general ones. This genome's genes are matched to them by orthology.
Class: Cellular Processes > Cell growth and death

Genes
- B1H29_35010: molecular chaperone HtpG [K04079]
- B1H29_01395: tRNA-Met [K14230]
- B1H29_12530: tRNA-Met [K14230]
- B1H29_12540: tRNA-Met [K14230]
- B1H29_15280: tRNA-Met [K14230]
- B1H29_19740: tRNA-Met [K14230]
- B1H29_25185: tRNA-Met [K14230]
- B1H29_17545: molecular chaperone DnaK [K04043]
- B1H29_14700: molecular chaperone GroEL [K04077; EC 5.6.1.7]
- B1H29_20665: molecular chaperone GroEL [K04077; EC 5.6.1.7]
